Organism: Rhizobium lentis. Proteins placed by automatic annotation (unreviewed entries).

Sub-pathway: alpha-ribazole from 5,6-dimethylbenzimidazole
Step 1 of 2: nicotinate-nucleotide--dimethylbenzimidazole phosphoribosyltransferase (EC 2.4.2.21). Genes: cobT (GGI59_000208, A0A7W8UID7)
  5,6-dimethylbenzimidazole + nicotinate beta-D-ribonucleotide = alpha-ribazole 5'-phosphate + nicotinate + H(+) [RHEA:11196]

Pathway: alpha-ribazole biosynthesis (nucleoside biosynthesis) in Rhizobium lentis.
